MapMan bin: Photosynthesis > calvin cycle > fructose-1,6-bisphosphatase
Species: Aquilegia oxysepala
Database: MapMan bin assignment (PLAZA 5.0)
Identifier: 1.2.6
Parent bin: Photosynthesis > calvin cycle

Genes assigned to this bin (1):
- Aqoxy1G00766
